2754044.3 (emmamglass/ProbioticsAndWomensHealth): Pantothenate and CoA biosynthesis
Organism: Centipeda timonae
11 reactions and 11 genes.
The model file names no subsystems; reactions are grouped by the subsystem or pathway that their identifiers have in BiGG, VMH, KEGG or MetaCyc, so a group may be only a fragment of its pathway.
Gene identifiers with a prefix, such as selt:BCS37_08345, appear to be sequence matches in KEGG and can belong to other species.

1. Acetolactate Synthase, EC 2.2.1.6
   2 Pyruvate + H+ → CO2 + ALCTT  (cytosol)
   Genes: selt:BCS37_08345 or selt:BCS37_09315 or selt:BCS37_08340 or selt:BCS37_01965

2. 2,3-Dihydroxy-3-Methylbutanoate:Nadp+ Oxidoreductase (Isomerizing), EC 1.1.1.86
   ALCTT + NADPH + H+ ⇌ 2,3-Dihydroxy-isovalerate + NADP  (cytosol)
   Genes: selt:BCS37_09310

3. 2,3-Dihydroxy-3-methylbutanoate hydro-lyase, EC 4.2.1.9
   2,3-Dihydroxy-isovalerate → H2O + 3-Methyl-2-oxobutanoate  (cytosol)
   Genes: selt:BCS37_05265

4. CoA:apo-[acyl-carrier-protein] pantetheinephosphotransferase, EC 2.7.8.-, 2.7.8.7
   apo-ACP + CoA ⇌ Adenosine 3-5-bisphosphate + ACP  (cytosol)
   Genes: selt:BCS37_08695

5. ATP:pantothenate 4'-phosphotransferase, EC 2.7.1.33, 2.7.1.34
   Pantetheine + ATP ⇌ Phosphopantetheine + ADP + H+  (cytosol)
   Genes: selt:BCS37_04195

6. Pantetheine-Phosphate Adenylyltransferase, EC 2.7.7.3
   Phosphopantetheine + ATP → PPi + Dephospho-CoA  (cytosol)
   Genes: selt:BCS37_06880

7. Dephospho-Coa Kinase, EC 2.7.1.24
   ATP + Dephospho-CoA → ADP + CoA + H+  (cytosol)
   Genes: selt:BCS37_09150

8. ATP:pantothenate 4'-phosphotransferase, EC 2.7.1.33
   PAN + ATP ⇌ 4-phosphopantothenate + ADP + H+  (cytosol)
   Genes: selt:BCS37_04195

9. (R)-4'-Phosphopantothenate:L-Cysteine Ligase, EC 6.3.2.5
   4-phosphopantothenate + CTP + L-Cysteine → PPi + CMP + 2 H+ + (R)-4'-Phosphopantothenoyl-L-cysteine  (cytosol)
   Genes: selt:BCS37_08875

10. ATP:pantothenate 4'-phosphotransferase, EC 2.7.1.33
   N-Pantothenoylcysteine + ATP ⇌ (R)-4'-Phosphopantothenoyl-L-cysteine + ADP + H+  (cytosol)
   Genes: selt:BCS37_04195

11. N-[(R)-4'-Phosphopantothenoyl]-L-cysteine carboxy-lyase, EC 4.1.1.36
   (R)-4'-Phosphopantothenoyl-L-cysteine + H+ → CO2 + Phosphopantetheine  (cytosol)
   Genes: selt:BCS37_08875

Genes: selt:BCS37_09310, selt:BCS37_06880, selt:BCS37_08345, selt:BCS37_09315, selt:BCS37_08340, selt:BCS37_01965, selt:BCS37_08695, selt:BCS37_04195, selt:BCS37_08875, selt:BCS37_05265, selt:BCS37_09150